Cornified envelope formation - Paramuribaculum intestinale
KEGG pathway pii04382
Organism: Paramuribaculum intestinale (Prokaryotes > Bacteria > Bacteroidota > Paramuribaculum)
Projected from a reference pathway through KEGG orthologs, so not all of it need apply to this organism.
Only part of this genome's gene assignments is listed here.
Class: Organismal Systems > Development and regeneration

## Genes
* NF347_07050: pyridoxal phosphate-dependent aminotransferase family protein [K00654; EC 2.3.1.50]
* NF347_00360: C1 family peptidase [K01372; EC 3.4.22.40]
